Organism: Aquipseudomonas guryensis. Proteins placed by automatic annotation (unreviewed entries).

Sub-pathway: acetyl-CoA from acetate
Step 1 of 2: acetate kinase (EC 2.7.2.1). Genes: ackA (H3H45_11915, A0A7W4DC89)
  acetate + ATP = acetyl phosphate + ADP [RHEA:11352]
Step 2 of 2: phosphate acetyltransferase (EC 2.3.1.8). Genes: pta (H3H45_11920, A0A7W4DCE0)
  acetyl-CoA + phosphate = acetyl phosphate + CoA [RHEA:19521]

Pathway: acetyl-CoA biosynthesis (metabolic intermediate biosynthesis) in Aquipseudomonas guryensis.
